Organism: Kordia SMS9, genome GCF_003352465.1 (Bacteroidota); 10 of 11 orthologous groups of one pathway present.

- PrsA, Phosphoribosylpyrophosphate synthetase (COG0462; EC 2.7.6.1): KORDIASMS9_RS04565 (WP_114901707.1, 271 aa), KORDIASMS9_RS07800 (WP_114902307.1, 313 aa)
  D-ribose 5-phosphate + ATP = 5-phospho-alpha-D-ribose 1-diphosphate + AMP + H(+)
- HisG, ATP phosphoribosyltransferase (COG0040; EC 2.4.2.17): KORDIASMS9_RS16905 (WP_114903968.1, 285 aa)
  1-(5-phospho-beta-D-ribosyl)-ATP + diphosphate = 5-phospho-alpha-D-ribose 1-diphosphate + ATP
- HisI2, Phosphoribosyl-ATP pyrophosphohydrolase (COG0140; EC 3.6.1.31): KORDIASMS9_RS16940 (WP_114903975.1, 199 aa)
  1-(5-phospho-beta-D-ribosyl)-ATP + H2O = 1-(5-phospho-beta-D-ribosyl)-5'-AMP + diphosphate + H(+)
- HisI1, Phosphoribosyl-AMP cyclohydrolase (COG0139; EC 3.5.4.19): KORDIASMS9_RS16940 (WP_114903975.1, 199 aa)
  1-(5-phospho-beta-D-ribosyl)-5'-AMP + H2O = 1-(5-phospho-beta-D-ribosyl)-5-[(5-phospho-beta-D-ribosylamino)methylideneamino]imidazole-4-carboxamide
- HisA, Phosphoribosylformimino-5-aminoimidazole carboxamide ribonucleotide (ProFAR) isomerase (COG0106; EC 5.3.1.16): KORDIASMS9_RS16930 (WP_114903973.1, 239 aa)
  1-(5-phospho-beta-D-ribosyl)-5-[(5-phospho-beta-D-ribosylamino)methylideneamino]imidazole-4-carboxamide = 5-[(5-phospho-1-deoxy-D-ribulos-1-ylimino)methylamino]-1-(5-phospho-beta-D-ribosyl)imidazole-4-carboxamide
- HisF, Imidazole glycerol-phosphate, synthase subunit (COG0107; EC 4.3.2.10): KORDIASMS9_RS16935 (WP_114903974.1, 251 aa)
  5-[(5-phospho-1-deoxy-D-ribulos-1-ylimino)methylamino]-1-(5-phospho-beta-D-ribosyl)imidazole-4-carboxamide + L-glutamine = D-erythro-1-(imidazol-4-yl)glycerol 3-phosphate + 5-amino-1-(5-phospho-beta-D-ribosyl)imidazole-4-carboxamide + L-glutamate + H(+)
- HisH, Imidazole glycerol-phosphate synthase, glutamine amidotransferase subunit (COG0118; EC 4.3.2.10): KORDIASMS9_RS16925 (WP_114903972.1, 193 aa)
  5-[(5-phospho-1-deoxy-D-ribulos-1-ylimino)methylamino]-1-(5-phospho-beta-D-ribosyl)imidazole-4-carboxamide + L-glutamine = D-erythro-1-(imidazol-4-yl)glycerol 3-phosphate + 5-amino-1-(5-phospho-beta-D-ribosyl)imidazole-4-carboxamide + L-glutamate + H(+)
- HisB2, Imidazole glycerol-phosphate dehydratase (COG0131; EC 4.2.1.19): KORDIASMS9_RS16920 (WP_162820013.1, 377 aa)
  D-erythro-1-(imidazol-4-yl)glycerol 3-phosphate = 3-(imidazol-4-yl)-2-oxopropyl phosphate + H2O
- HisB1/GmhB, Histidinol phosphatase, HAD superfamily (COG0241; EC 3.1.3.15): KORDIASMS9_RS16920 (WP_162820013.1, 377 aa)
  L-histidinol phosphate + H2O = L-histidinol + phosphate
- HisD, Histidinol dehydrogenase (COG0141; EC 1.1.1.23): KORDIASMS9_RS16910 (WP_114903969.1, 427 aa)
  L-histidinol + 2 NAD(+) + H2O = L-histidine + 2 NADH + 3 H(+)
Not found in this genome: HIS2 (COG1387)

Pathway or system: Histidine biosynthesis.
